Organism: [Emmonsia] crescens. Proteins placed by automatic annotation (unreviewed entries).

Member: acyl-CoA oxidase (EC 1.3.3.6). Genes: GX50_04510 (A0A2B7ZHL7)
  a 2,3-saturated acyl-CoA + O2 = a (2E)-enoyl-CoA + H2O2 [RHEA:38959]
Other members. Genes: GX50_03474 (A0A2B7ZB99), GX50_01110 (A0A2B7ZSC8)

Pathway: peroxisomal fatty acid beta-oxidation (lipid metabolism) in [Emmonsia] crescens.
